Organism: Asparagus officinalis
Source: MapMan bin assignment (PLAZA 5.0)

Subunit alpha (1):
evm.TU.AsparagusV1_06.224.V1.1

Subunit beta (1):
evm.TU.AsparagusV1_03.2487.V1.1

Accessory subunit (1):
evm.TU.AsparagusV1_05.1576.V1.1

MapMan bin: Vesicle trafficking > post-Golgi trafficking > vesicle tethering > RAB-GTPase membrane association > RAB-GTPase geranylgeranyltransferase (RGT) complex
Identifier: 22.3.4.4.1
Parent bin: Vesicle trafficking > post-Golgi trafficking > vesicle tethering > RAB-GTPase membrane association
Child terms with annotated genes: Vesicle trafficking > post-Golgi trafficking > vesicle tethering > RAB-GTPase membrane association > RAB-GTPase geranylgeranyltransferase (RGT) complex > subunit alpha (1); Vesicle trafficking > post-Golgi trafficking > vesicle tethering > RAB-GTPase membrane association > RAB-GTPase geranylgeranyltransferase (RGT) complex > subunit beta (1); Vesicle trafficking > post-Golgi trafficking > vesicle tethering > RAB-GTPase membrane association > RAB-GTPase geranylgeranyltransferase (RGT) complex > accessory subunit (1)
